1,2-propanediol degradation in Aliirhizobium cellulosilyticum

Class: Polyol metabolism. Proteins placed by automatic annotation (unreviewed entries).

Other members. Genes: GGE31_004953 (A0A7W6V4S0)
